A KEGG organism pathway
Organism: Curtobacterium citreum (Prokaryotes > Bacteria > Actinomycetota > Curtobacterium)
Derived from the reference map by orthology, which does not show that the pathway is active here.

[Reactions]
- 7-Methyl-3-oxo-6-octenoyl-CoA => 5-Methylhex-4-enoyl-CoA. 7-Methyl-3-oxo-6-octenoyl-CoA + CoA <=> 5-Methylhex-4-enoyl-CoA + Acetyl-CoA (R08091, EC 2.3.1.16). Catalysed by acetyl-CoA acyltransferase: QPK07_07610.
- 5-Methyl-3-oxo-4-hexenoyl-CoA => 3-Methylcrotonyl-CoA. 5-Methyl-3-oxo-4-hexenoyl-CoA + CoA <=> 3-Methylcrotonyl-CoA + Acetyl-CoA (R08095, EC 2.3.1.16). Catalysed by acetyl-CoA acyltransferase: QPK07_07610.

This pathway is Pinene, camphor and geraniol degradation - Curtobacterium citreum.
KEGG pathway ccit00907
Class: Metabolism > Metabolism of terpenoids and polyketides
